L-arginine degradation via ADI pathway in Krasilnikovia cinnamomea

Class: Amino-acid degradation. Proteins placed by automatic annotation (unreviewed entries).

Sub-pathway: carbamoyl phosphate from L-arginine
Step 1 of 2: arginine deiminase (EC 3.5.3.6). Genes: arcA (EV385_2336, A0A4Q7ZJ96), arcA (EV385_2889, A0A4Q7ZJL9)
  L-arginine + H2O = L-citrulline + NH4(+) [RHEA:19597]
